MapMan bin: Amino acid metabolism > biosynthesis > shikimate family > phenylalanine and tyrosine > arogenate dehydrogenase (ADH)
Species: Oropetium thomaeum
Database: MapMan bin assignment (PLAZA 5.0)
Identifier: 4.1.5.2.3
Parent bin: Amino acid metabolism > biosynthesis > shikimate family > phenylalanine and tyrosine

Genes assigned to this bin (2):
- Ot_Chr2_g16342
- Ot_Chr2_g17690
